Hexose metabolism in Oryza sativa Japonica Group

Class: Carbohydrate metabolism. Proteins placed by automatic annotation (unreviewed entries).

Member: aldose 1-epimerase (EC 5.1.3.3). Genes: Os10g0155500 (Q33AZ5), Os02g0575800 (Q69JW7), Os03g0381000 (Q75M64), Os04g0458300 (A0A0P0WB27), Os04g0458600 (A0A0P0WBB6)
  alpha-D-glucose = beta-D-glucose [RHEA:10264]
Member: hexokinase (EC 2.7.1.1). Genes: Os01g0940100 (Q0JG60), Os07g0197100 (A0A0P0X3M1)
  D-fructose + ATP = D-fructose 6-phosphate + ADP + H(+) [RHEA:16125]
Member: hexokinase (EC 2.7.1.1); glucokinase (EC 2.7.1.2). Genes: Os05g0187100 (Q0DK74), Os01g0722700 (Q0JJR2)
  D-glucose + ATP = D-glucose 6-phosphate + ADP + H(+) [RHEA:17825]
  a D-hexose + ATP = a D-hexose 6-phosphate + ADP + H(+) [RHEA:22740]
  D-fructose + ATP = D-fructose 6-phosphate + ADP + H(+) [RHEA:16125]
Member: hexokinase (EC 2.7.1.1). Genes: Os05g0532600 (Q0DGH2)
  a D-hexose + ATP = a D-hexose 6-phosphate + ADP + H(+) [RHEA:22740]
  D-fructose + ATP = D-fructose 6-phosphate + ADP + H(+) [RHEA:16125]
Other members. Genes: B7EH28, B7F2G8
